MapMan bin: Cell cycle organisation > cell cycle control > regulation > regulatory kinase (WEE1)
Species: Davidia involucrata
Database: MapMan bin assignment (PLAZA 5.0)
Identifier: 13.1.2.4
Parent bin: Cell cycle organisation > cell cycle control > regulation

Genes assigned to this bin (1):
- Dinv33024
